One subsystem of Gut microbiome atlas model msp_0404, a genome-scale metabolic model of unclassified Clostridiales 5 (metagenomic species pangenome msp_0404): 3 reactions.
The model file names no subsystems; reactions are grouped by the subsystem or pathway that their identifiers have in BiGG, VMH, KEGG or MetaCyc, so a group may be only a fragment of its pathway.

1. L-Glutamate racemase, EC 5.1.1.3
   L-Glutamate <-> D-Glutamate  (cytosol)

2. UDP-N-acetylmuramoyl-L-alanine:D-glutamate ligase(ADP-forming), EC 6.3.2.9
   ATP + D-Glutamate + UDP-N-acetylmuramoyl-L-alanine -> ADP + Phosphate + H+ + UDP-N-acetylmuramoyl-L-alanyl-D-glutamate  (cytosol)

3. UDP-N-acetylmuramate:L-alanine ligase (ADP-forming), EC 6.3.2.8
   ATP + L-Alanine + UDP-MurNAc -> ADP + Phosphate + H+ + UDP-N-acetylmuramoyl-L-alanine  (cytosol)

Subsystem: D-Glutamine and D-glutamate metabolism